Pavir.9NG659200 targets (part 2 of 3)
Panicum virgatum, PlantRegMap

Genes with the motif in their promoter, continued:
Pavir.3NG043600, Pavir.4KG264700, Pavir.9NG039900, Pavir.9NG742400, Pavir.4NG165100, Pavir.3NG050000, Pavir.8KG008000, Pavir.4KG123200, Pavir.5NG227800, Pavir.2NG587400, Pavir.6KG100100, Pavir.2NG229800, Pavir.9KG121500, Pavir.1NG494900, Pavir.5NG039600, Pavir.6NG358500, Pavir.6NG349000, Pavir.5NG577000, Pavir.5KG167300, Pavir.2KG398700, Pavir.8NG116700, Pavir.2KG498300, Pavir.8NG149500, Pavir.1NG129200, Pavir.2KG170800,
Pavir.5NG020900, Pavir.5NG262600, Pavir.5KG653400, Pavir.2NG621200, Pavir.9KG550700, Pavir.7NG316600, Pavir.J259400, Pavir.9NG577500, Pavir.4KG157500, Pavir.5NG093500, Pavir.4NG217900, Pavir.1KG176300, Pavir.5KG562800, Pavir.J480600, Pavir.8KG345100, Pavir.6NG064500, Pavir.5NG510500, Pavir.3KG243400, Pavir.6KG106900, Pavir.7NG287300, Pavir.3NG099200, Pavir.8KG049400, Pavir.5NG628900, Pavir.5NG271100, Pavir.J402800,
Pavir.5KG251500, Pavir.9KG123200, Pavir.8KG177200, Pavir.4NG141900, Pavir.6KG073600, Pavir.9NG737100, Pavir.1NG128400, Pavir.J395800, Pavir.3KG441700, Pavir.4KG037900, Pavir.5KG097600, Pavir.9KG310200, Pavir.9NG534700, Pavir.3NG154300, Pavir.2NG406900, Pavir.5NG261000, Pavir.5NG372800, Pavir.J349900, Pavir.1KG138600, Pavir.2NG613500, Pavir.6NG064900, Pavir.J296200, Pavir.5KG274700, Pavir.1KG277200, Pavir.2NG371500,
Pavir.5NG372900, Pavir.9NG722800, Pavir.6KG073100, Pavir.2NG058600, Pavir.4KG053500, Pavir.5KG016600, Pavir.4KG087300, Pavir.6NG143800, Pavir.6KG016000, Pavir.8NG102500, Pavir.4NG285600, Pavir.1KG128700, Pavir.1KG371400, Pavir.7NG269200, Pavir.3KG455600, Pavir.9NG025900, Pavir.3NG260400, Pavir.9NG688500, Pavir.9NG519400, Pavir.1NG176100, Pavir.2KG189100, Pavir.5NG228000, Pavir.9KG552300, Pavir.2KG201700, Pavir.6KG007100,
Pavir.9NG838700, Pavir.9NG385200, Pavir.1NG271700, Pavir.7NG206200, Pavir.9NG016200, Pavir.2NG161400, Pavir.1KG533800, Pavir.1KG049800, Pavir.9NG415800, Pavir.5NG560400, Pavir.7KG128400, Pavir.4KG060200, Pavir.5KG199800, Pavir.8KG082700, Pavir.8NG235800, Pavir.5KG463900, Pavir.1NG527500, Pavir.9NG012400, Pavir.3KG133200, Pavir.3KG265700, Pavir.J539500, Pavir.9KG187200, Pavir.6NG005900, Pavir.5KG479400, Pavir.6KG229300,
Pavir.1KG062300, Pavir.2KG056600, Pavir.7NG134700, Pavir.3KG554200, Pavir.8NG142300, Pavir.7KG019100, Pavir.2NG554000, Pavir.J397100, Pavir.7KG003500, Pavir.3KG388500, Pavir.3KG429200, Pavir.9KG530500, Pavir.9KG648300, Pavir.2KG584000, Pavir.J206300, Pavir.8NG280200, Pavir.3KG506100, Pavir.9NG162200, Pavir.3KG564200, Pavir.5KG248700, Pavir.4KG110600, Pavir.6KG068600, Pavir.6KG359000, Pavir.3KG533200, Pavir.9KG401500,
Pavir.9NG484700, Pavir.1KG458700, Pavir.6KG361300, Pavir.8KG281600, Pavir.2NG263900, Pavir.5NG311800, Pavir.5NG042200, Pavir.5NG308300, Pavir.5KG170800, Pavir.3KG386500, Pavir.7KG245300, Pavir.6KG113600, Pavir.2NG109400, Pavir.5KG285400, Pavir.6KG113300, Pavir.9KG039500, Pavir.3KG417300, Pavir.3NG142200, Pavir.3KG180700, Pavir.9KG512400, Pavir.J106300, Pavir.9NG168400, Pavir.3KG161000, Pavir.6NG314800, Pavir.7NG131300,
Pavir.2NG510800, Pavir.1NG167000, Pavir.4NG180700, Pavir.3KG474400, Pavir.5KG641900, Pavir.9KG142500, Pavir.2NG349500, Pavir.1KG441300, Pavir.7NG386400, Pavir.2NG485200, Pavir.2NG069300, Pavir.J468900, Pavir.2NG324800, Pavir.2KG455500, Pavir.J714800, Pavir.5NG339800, Pavir.J590000, Pavir.4KG090600, Pavir.2KG073300, Pavir.2KG161000, Pavir.2NG345300, Pavir.5NG259600, Pavir.5NG256600, Pavir.8KG162500, Pavir.9KG071900,
Pavir.7KG102800, Pavir.2NG431700, Pavir.9NG756000, Pavir.2NG574100, Pavir.2NG254500, Pavir.4KG004600, Pavir.6KG218900, Pavir.6KG003300, Pavir.7NG396600, Pavir.9NG196700, Pavir.7NG329000, Pavir.3KG462600, Pavir.4KG069500, Pavir.9NG687700, Pavir.6KG095900, Pavir.4NG344500, Pavir.1KG150100, Pavir.9KG279900, Pavir.J374400, Pavir.2KG059100, Pavir.3KG056500, Pavir.5NG245400, Pavir.1NG273900, Pavir.5KG002200, Pavir.9KG637100,
Pavir.6KG183300, Pavir.5KG558000, Pavir.9KG461700, Pavir.7KG061700, Pavir.9NG629000, Pavir.6KG055900, Pavir.7NG051100, Pavir.4KG055500, Pavir.3KG363800, Pavir.5KG528800, Pavir.5KG291000, Pavir.9NG459900, Pavir.9KG399000, Pavir.1NG213500, Pavir.3KG378000, Pavir.J727800, Pavir.4KG263400, Pavir.9NG845600, Pavir.8NG208200, Pavir.6KG116100, Pavir.2KG593700, Pavir.2NG211900, Pavir.1NG143700, Pavir.4KG338000, Pavir.2KG015900,
Pavir.1NG560800, Pavir.9NG624000, Pavir.J336800, Pavir.8KG149700, Pavir.9NG230900, Pavir.5NG044900, Pavir.3KG439100, Pavir.7NG230300, Pavir.6KG352000, Pavir.1KG177800, Pavir.9NG433500, Pavir.2NG588000, Pavir.1NG492300, Pavir.1NG155400, Pavir.1NG427900, Pavir.5NG012200, Pavir.5KG183900, Pavir.8KG245400, Pavir.3KG102400, Pavir.4NG332600, Pavir.1KG155000, Pavir.5KG579900, Pavir.7NG151400, Pavir.J112300, Pavir.1KG125900,
Pavir.5KG283100, Pavir.7KG178300, Pavir.7KG029100, Pavir.6KG105800, Pavir.5KG092500, Pavir.3KG513300, Pavir.4KG050800, Pavir.6NG262800, Pavir.9KG303000, Pavir.3KG565100, Pavir.1KG016400, Pavir.9NG379200, Pavir.9KG339900, Pavir.9NG818400, Pavir.8KG169600, Pavir.2NG166400, Pavir.3NG095200, Pavir.3NG205400, Pavir.6NG001900, Pavir.4NG094300, Pavir.8NG272400, Pavir.1KG197900, Pavir.7NG401800, Pavir.9NG618200, Pavir.1KG283900,
Pavir.2KG195000, Pavir.2NG397200, Pavir.8NG281200, Pavir.8KG166800, Pavir.8NG262300, Pavir.8KG161500, Pavir.2KG302400, Pavir.J377500, Pavir.7NG089000, Pavir.9NG604000, Pavir.9NG267100, Pavir.8KG225400, Pavir.7KG298700, Pavir.8KG030100, Pavir.7NG360100, Pavir.8NG243500, Pavir.J520700, Pavir.4KG374600, Pavir.9KG231800, Pavir.9NG405800, Pavir.3KG199900, Pavir.5KG405000, Pavir.5KG493000, Pavir.6KG078500, Pavir.1KG183600,
Pavir.J783800, Pavir.3KG331000, Pavir.1NG515300, Pavir.2NG369100, Pavir.3KG286700, Pavir.2NG458000, Pavir.5NG269200, Pavir.9KG579400, Pavir.9KG371200, Pavir.J061000, Pavir.8KG364400, Pavir.1NG043900, Pavir.6NG055500, Pavir.2KG514900, Pavir.4KG107800, Pavir.8NG186300, Pavir.1NG094000, Pavir.9NG702800, Pavir.1NG543400, Pavir.6KG335800, Pavir.5NG095600, Pavir.5KG628400, Pavir.J287100, Pavir.7KG135800, Pavir.4KG012400,
Pavir.8KG170900, Pavir.J528300, Pavir.6NG151400, Pavir.1NG540600, Pavir.9KG169400, Pavir.2NG276800, Pavir.9NG644700, Pavir.4NG295900, Pavir.9NG484300, Pavir.J510300, Pavir.9NG444300, Pavir.2NG115900, Pavir.J230000, Pavir.1KG165700, Pavir.4NG152300, Pavir.3KG206700, Pavir.7NG240600, Pavir.1NG520000, Pavir.5KG403700, Pavir.2KG261300, Pavir.4KG399800, Pavir.4KG091500, Pavir.6NG008900, Pavir.1NG272000, Pavir.9KG244700,
Pavir.1KG142100, Pavir.9NG724600, Pavir.6KG351000, Pavir.1NG335400, Pavir.2NG042300, Pavir.5KG355000, Pavir.9KG002600, Pavir.3NG040600, Pavir.8KG196100, Pavir.9NG396600, Pavir.6KG156700, Pavir.4NG234100, Pavir.3NG280000, Pavir.J130400, Pavir.1KG510800, Pavir.8KG194400, Pavir.1KG335300, Pavir.6NG032000, Pavir.4NG082400, Pavir.3NG177100, Pavir.3KG181300, Pavir.4NG035600, Pavir.9KG602700, Pavir.1KG250500, Pavir.5KG178000,
Pavir.3KG219600, Pavir.5NG248700, Pavir.5NG381600, Pavir.1NG477500, Pavir.2NG555100, Pavir.1KG401900, Pavir.3KG137000, Pavir.3NG174700, Pavir.1KG179300, Pavir.1NG345700, Pavir.2NG221000, Pavir.6KG240300, Pavir.8NG232300, Pavir.5NG615900, Pavir.3KG228800, Pavir.5NG423600, Pavir.2KG328800, Pavir.2KG039200, Pavir.9NG104600, Pavir.5KG764600, Pavir.2KG128300, Pavir.9KG598600, Pavir.6KG338100, Pavir.5NG582100, Pavir.6KG075100,
Pavir.4KG257000, Pavir.3NG223300, Pavir.1NG136400, Pavir.2NG014600, Pavir.5NG590200, Pavir.4NG294000, Pavir.7KG281600, Pavir.5NG352400, Pavir.2NG217000, Pavir.3KG159500, Pavir.7KG123700, Pavir.5KG317200, Pavir.1NG065600, Pavir.3NG080400, Pavir.9NG210300, Pavir.J052200, Pavir.5KG115100, Pavir.5NG361200, Pavir.7NG198600, Pavir.5KG391900, Pavir.1KG252700, Pavir.7KG374400, Pavir.9NG550300, Pavir.3KG161700, Pavir.J525000,
Pavir.4NG266200, Pavir.2KG084600, Pavir.9KG438200, Pavir.7NG037200, Pavir.9KG158000, Pavir.5KG036200, Pavir.7KG354600, Pavir.9NG069300, Pavir.9KG403300, Pavir.9NG562600, Pavir.9NG455400, Pavir.9NG696800, Pavir.5NG606900, Pavir.4KG060600, Pavir.6NG264800, Pavir.7KG321700, Pavir.5KG031200, Pavir.3NG190900, Pavir.7NG068000, Pavir.4NG079700, Pavir.2NG050400, Pavir.6KG272000, Pavir.J504000, Pavir.5NG551300, Pavir.5NG024700,
Pavir.5KG755300, Pavir.2NG508200, Pavir.5NG614300, Pavir.1NG544400, Pavir.4NG030300, Pavir.1NG175900, Pavir.5KG244900, Pavir.9KG087400, Pavir.4NG094700, Pavir.3NG137000, Pavir.7KG277300, Pavir.8NG279400, Pavir.5KG002400, Pavir.1KG362700, Pavir.2KG445400, Pavir.1KG385500, Pavir.8NG287300, Pavir.3KG135700, Pavir.8NG026600, Pavir.7KG178800, Pavir.1KG126200, Pavir.2KG266100, Pavir.8NG274400, Pavir.1KG003500, Pavir.1KG159800,
Pavir.2NG189500, Pavir.9NG846200, Pavir.7NG131500, Pavir.3NG308300, Pavir.9KG409400, Pavir.2NG253000, Pavir.5NG115100, Pavir.4KG308500, Pavir.5KG218000, Pavir.6KG355000, Pavir.2KG260500, Pavir.J415200, Pavir.3KG239900, Pavir.4NG230900, Pavir.2KG082800, Pavir.J026200, Pavir.8KG217300, Pavir.2KG084400, Pavir.3KG508900, Pavir.9KG083100, Pavir.3NG327600, Pavir.5NG023500, Pavir.6KG019500, Pavir.6KG348500, Pavir.5KG722800,
Pavir.2NG580100, Pavir.J751400, Pavir.3KG514800, Pavir.3NG056700, Pavir.5KG216300, Pavir.7NG359600, Pavir.3NG269700, Pavir.1NG077000, Pavir.2NG613900, Pavir.2KG529700, Pavir.8NG037100, Pavir.3NG237300, Pavir.3KG364200, Pavir.2KG152100, Pavir.5NG043400, Pavir.7NG316500, Pavir.6KG217600, Pavir.2NG241900, Pavir.8NG097600, Pavir.9NG456300, Pavir.4KG069600, Pavir.2NG463300, Pavir.1KG320200, Pavir.2NG515400, Pavir.5KG474400,
Pavir.3NG026600, Pavir.9NG607300, Pavir.4NG181300, Pavir.7NG385400, Pavir.1NG078800, Pavir.J640500, Pavir.2NG240400, Pavir.8KG048400, Pavir.1NG111100, Pavir.7NG444300, Pavir.5NG575200, Pavir.4KG224300, Pavir.5KG164500, Pavir.4KG053200, Pavir.4NG244500, Pavir.3KG274400, Pavir.8KG113600, Pavir.9NG431000, Pavir.9KG168600, Pavir.2NG113500, Pavir.6NG057400, Pavir.9NG314600, Pavir.4NG018100, Pavir.5KG349500, Pavir.8NG190900,
Pavir.2NG343400, Pavir.9KG115200, Pavir.1KG104300, Pavir.8NG149600, Pavir.2KG048800, Pavir.1KG384200, Pavir.5NG174800, Pavir.5KG358400, Pavir.J274400, Pavir.9KG062900, Pavir.4KG162600, Pavir.J660400, Pavir.9KG098600, Pavir.2KG140200, Pavir.5NG016600, Pavir.9NG184300, Pavir.5NG129500, Pavir.2KG343600, Pavir.2KG052200, Pavir.6NG223400, Pavir.7NG018800, Pavir.5NG220000, Pavir.3KG408200, Pavir.8NG155500, Pavir.8KG112000,
Pavir.1NG246500, Pavir.4KG039900, Pavir.3NG077300, Pavir.1KG422700, Pavir.7KG222000, Pavir.7NG419200, Pavir.7NG081200, Pavir.2KG118500, Pavir.5KG290000, Pavir.3KG231600, Pavir.1KG177000, Pavir.3NG257900, Pavir.2KG388000, Pavir.1KG082100, Pavir.6KG027500, Pavir.3KG220100, Pavir.8NG247300, Pavir.5NG336600, Pavir.5KG432300, Pavir.7KG367000, Pavir.3KG065300, Pavir.5NG311600, Pavir.5NG135600, Pavir.9NG411300, Pavir.4NG270200,
Pavir.5KG352200, Pavir.3KG172700, Pavir.2KG314600, Pavir.J246700, Pavir.3KG367400, Pavir.2KG585800, Pavir.5NG139000, Pavir.6KG186800, Pavir.9NG335500, Pavir.1KG167300, Pavir.5NG365100, Pavir.1KG221600, Pavir.J255500, Pavir.2NG378700, Pavir.4KG410100, Pavir.4KG153200, Pavir.9NG424900, Pavir.9KG287400, Pavir.1KG046800, Pavir.5NG640000, Pavir.6NG183600, Pavir.4NG327700, Pavir.9NG489200, Pavir.9NG427400, Pavir.J754800,
Pavir.9NG726100, Pavir.8KG335100, Pavir.8KG039900, Pavir.4KG403000, Pavir.8NG089200, Pavir.9NG657600, Pavir.9NG013900, Pavir.8KG141500, Pavir.2NG427900, Pavir.1NG365200, Pavir.6NG179900, Pavir.6NG039900, Pavir.5KG282200, Pavir.9KG275500, Pavir.1NG158400, Pavir.J495300, Pavir.8NG202900, Pavir.6NG173500, Pavir.9KG464800, Pavir.8NG301700, Pavir.2NG112400, Pavir.6KG279800, Pavir.7KG151900, Pavir.7NG088900, Pavir.5KG777700,
Pavir.7NG362700, Pavir.2NG338300, Pavir.2KG138300, Pavir.7KG315100, Pavir.1NG157500, Pavir.7KG155400, Pavir.5KG582100, Pavir.9NG516300, Pavir.6NG082900, Pavir.3KG090000, Pavir.4KG070000, Pavir.1KG191300, Pavir.7KG115200, Pavir.2NG107700, Pavir.1NG070300, Pavir.1KG130400, Pavir.7NG052600, Pavir.9NG816500, Pavir.1KG055600, Pavir.8NG110700, Pavir.9NG002000, Pavir.9NG560500, Pavir.8NG294900, Pavir.1KG020600, Pavir.8KG132000,
Pavir.3NG082000, Pavir.9NG770900, Pavir.5KG636200, Pavir.2KG435200, Pavir.2NG490000, Pavir.5KG429700, Pavir.5KG192600, Pavir.7NG107800, Pavir.4KG403200, Pavir.9KG333200, Pavir.1KG315500, Pavir.6NG237300, Pavir.3KG369100, Pavir.5KG029200, Pavir.6NG004500, Pavir.9NG196100, Pavir.3NG065700, Pavir.1NG103900, Pavir.3KG492800, Pavir.5KG486100, Pavir.5KG569300, Pavir.J382600, Pavir.1KG366500, Pavir.9NG221600, Pavir.9NG410500,
Pavir.7NG014000, Pavir.6KG373700, Pavir.7KG183400, Pavir.J573600, Pavir.8KG060100, Pavir.3NG133700, Pavir.8NG316100, Pavir.8KG021800, Pavir.1NG258400, Pavir.9KG270100, Pavir.2NG357200, Pavir.9KG594000, Pavir.2KG018000, Pavir.6KG387600, Pavir.5KG735700, Pavir.9NG358900, Pavir.7KG144700, Pavir.5NG096500, Pavir.7KG127100, Pavir.1KG307400, Pavir.5KG440800, Pavir.7KG163500, Pavir.7NG444500, Pavir.1KG432400, Pavir.5NG589800,
Pavir.8NG166500, Pavir.8NG054700, Pavir.3KG147300, Pavir.5NG114900, Pavir.5KG296300, Pavir.3KG533600, Pavir.9NG079200, Pavir.3KG456100, Pavir.7NG419500, Pavir.6NG026300, Pavir.4NG035000, Pavir.1NG438800, Pavir.9KG006300, Pavir.1KG144300, Pavir.8NG266700, Pavir.2KG569700, Pavir.2NG552700, Pavir.7NG341100, Pavir.8KG106000, Pavir.4KG164800, Pavir.3KG533500, Pavir.5NG616300, Pavir.9NG561000, Pavir.6NG322800, Pavir.6NG335300,
Pavir.2NG263200, Pavir.3KG375000, Pavir.8NG052900, Pavir.5NG415200, Pavir.9KG206500, Pavir.9NG159200, Pavir.5NG383000, Pavir.9KG587300, Pavir.J267200, Pavir.2NG616900, Pavir.8NG225000, Pavir.6KG395500, Pavir.5NG637400, Pavir.9NG029700, Pavir.5NG532900, Pavir.2KG174400, Pavir.4KG354600, Pavir.7NG232800, Pavir.9KG409600, Pavir.1NG221200, Pavir.9KG068600, Pavir.5KG413500, Pavir.2KG536900, Pavir.1NG438000, Pavir.5KG271400,
Pavir.2KG044100, Pavir.8KG220900, Pavir.J236400, Pavir.1KG415000, Pavir.2NG531400, Pavir.J225100, Pavir.2KG152600, Pavir.2KG330300, Pavir.2KG071500, Pavir.6KG308500, Pavir.2NG235600, Pavir.6NG117800, Pavir.2KG202700, Pavir.2KG444700, Pavir.1KG285000, Pavir.5NG567200, Pavir.9KG527000, Pavir.6NG198000, Pavir.8NG249000, Pavir.1KG499800, Pavir.6KG035700, Pavir.4KG396200, Pavir.J739200, Pavir.9NG848000, Pavir.6NG286800,
Pavir.1KG266900, Pavir.5KG403300, Pavir.2NG206300, Pavir.4KG076700, Pavir.J120700, Pavir.1KG100700, Pavir.6NG247700, Pavir.1NG316500, Pavir.1KG535100, Pavir.7KG206200, Pavir.1NG406600, Pavir.8KG320700, Pavir.J553400, Pavir.7NG374600, Pavir.3NG140200, Pavir.3KG159000, Pavir.8NG168100, Pavir.8NG016800, Pavir.J309000, Pavir.3NG299800, Pavir.5KG083400, Pavir.5NG417000, Pavir.6NG194100, Pavir.8NG284700, Pavir.4KG273600,
Pavir.9NG843500, Pavir.5KG750700, Pavir.9KG036700, Pavir.6KG288000, Pavir.J541800, Pavir.5KG147300, Pavir.5NG587200, Pavir.2NG028300, Pavir.2KG161700, Pavir.5KG569000, Pavir.8NG260500, Pavir.9KG532500, Pavir.3KG526300, Pavir.9KG617400, Pavir.7NG221300, Pavir.9KG163200, Pavir.9KG042400, Pavir.3KG301500, Pavir.2NG065200, Pavir.3KG206100, Pavir.3KG178200, Pavir.J730400, Pavir.J261800, Pavir.9NG173500, Pavir.3KG333600,
Pavir.J533800, Pavir.5NG286000, Pavir.4NG115300, Pavir.9NG040000, Pavir.J316600, Pavir.2NG253600, Pavir.6NG227900, Pavir.3KG102000, Pavir.3NG082400, Pavir.4NG136400, Pavir.6NG054700, Pavir.1KG085500, Pavir.4KG388300, Pavir.4NG196300, Pavir.4KG031500, Pavir.7KG006400, Pavir.8NG296900, Pavir.7NG315500, Pavir.8NG334200, Pavir.J754000, Pavir.6KG389700, Pavir.5KG369800, Pavir.5KG193100, Pavir.2NG145300, Pavir.1KG072400,
Pavir.3NG130800, Pavir.3KG161600, Pavir.2NG096600, Pavir.2NG581000, Pavir.1KG483100, Pavir.8NG109300, Pavir.5KG272300, Pavir.6NG257600, Pavir.8NG166600, Pavir.7NG002200, Pavir.7NG394900, Pavir.5NG249200, Pavir.1NG053000, Pavir.9KG403900, Pavir.1KG282900, Pavir.7KG011300, Pavir.7KG110000, Pavir.J192000, Pavir.2KG457700, Pavir.2KG152900, Pavir.4KG249300, Pavir.4KG163600, Pavir.7NG019500, Pavir.5KG065000, Pavir.3NG195300,
Pavir.3NG212000, Pavir.8NG057200, Pavir.5KG766500, Pavir.9KG109600, Pavir.2KG130300, Pavir.2KG494900, Pavir.1NG268500, Pavir.3KG058200, Pavir.6NG141400, Pavir.3NG115300, Pavir.7NG104300, Pavir.3NG310600, Pavir.9KG458900, Pavir.9NG100900, Pavir.9NG175800, Pavir.J562100, Pavir.5KG299100, Pavir.6KG376800, Pavir.1KG209700, Pavir.7NG191200, Pavir.8NG245900, Pavir.5KG279300, Pavir.8KG284900, Pavir.1KG226100, Pavir.5NG169800,
Pavir.9KG047000, Pavir.4NG328900, Pavir.3KG413100, Pavir.2NG632700, Pavir.1KG402100, Pavir.8KG138300, Pavir.3NG255900, Pavir.2KG278700, Pavir.2NG361000, Pavir.J586400, Pavir.4KG114800, Pavir.8NG253700, Pavir.9KG510500, Pavir.4NG210500, Pavir.6KG367700, Pavir.J172700, Pavir.2KG556100, Pavir.5KG525000, Pavir.1NG146900, Pavir.2NG188400, Pavir.1NG417900, Pavir.2KG104100, Pavir.1NG377500, Pavir.J138300, Pavir.7NG345300,
Pavir.9KG532600, Pavir.6NG247800, Pavir.9NG516800, Pavir.5NG323000, Pavir.6NG287500, Pavir.1KG308300, Pavir.5NG516000, Pavir.3KG167500, Pavir.7NG348400, Pavir.5NG168000, Pavir.2KG445000, Pavir.2KG272700, Pavir.7NG045900, Pavir.2NG368000, Pavir.4NG077500, Pavir.6KG153700, Pavir.1KG537300, Pavir.1NG011100, Pavir.9KG625000, Pavir.5KG745300, Pavir.7NG238900, Pavir.1NG355300, Pavir.J373300, Pavir.5KG171700, Pavir.3KG564700,
Pavir.9KG248800, Pavir.J648000, Pavir.2KG465100, Pavir.5KG582000, Pavir.5KG499100, Pavir.3KG415200, Pavir.3KG286800, Pavir.1NG003700, Pavir.1NG155300, Pavir.3KG210500, Pavir.9KG310400, Pavir.8NG276800, Pavir.3NG274100, Pavir.1NG038500, Pavir.J300300, Pavir.4NG232500, Pavir.9NG462900, Pavir.7NG067900, Pavir.5KG570400, Pavir.1KG316200, Pavir.7KG236100, Pavir.2KG067100, Pavir.J227400, Pavir.8KG207900, Pavir.J667200,
Pavir.9NG675900, Pavir.7KG402800, Pavir.9NG625000, Pavir.6NG313900, Pavir.9KG482400, Pavir.3NG169100, Pavir.3NG125000, Pavir.J522900, Pavir.7NG157700, Pavir.9NG358000, Pavir.8KG250000, Pavir.9NG767100, Pavir.6KG236000, Pavir.7NG144900, Pavir.2KG446700, Pavir.6KG295300, Pavir.8NG013600, Pavir.8NG167700, Pavir.3NG137100, Pavir.5NG436700, Pavir.2KG390600, Pavir.J347500, Pavir.7KG027900, Pavir.7NG111100, Pavir.7NG065900,
Pavir.4NG282100, Pavir.9NG312400, Pavir.3KG440700, Pavir.7NG407000, Pavir.4KG015600, Pavir.1KG145200, Pavir.5KG133500, Pavir.1KG234100, Pavir.6NG184200, Pavir.3KG319300, Pavir.3KG337400, Pavir.5NG542900, Pavir.J737300, Pavir.5KG222300, Pavir.4NG156100, Pavir.3KG208000, Pavir.3KG068600, Pavir.3NG158300, Pavir.8NG228100, Pavir.9KG342000, Pavir.2KG582100, Pavir.5NG165400, Pavir.4KG312400, Pavir.5NG330600, Pavir.7KG104300,
Pavir.5NG295700, Pavir.9NG549300, Pavir.5KG385100, Pavir.9NG221400, Pavir.3KG220900, Pavir.8NG016000, Pavir.J194900, Pavir.5NG114300, Pavir.1NG149300, Pavir.9NG544500, Pavir.1KG331100, Pavir.6NG074800, Pavir.5NG073600, Pavir.5KG017100, Pavir.2KG118200, Pavir.6NG077600, Pavir.2KG317700, Pavir.9KG122200, Pavir.4KG079000, Pavir.9KG233800, Pavir.5NG580400, Pavir.9NG007200, Pavir.J108900, Pavir.5KG635700, Pavir.9NG013500,
Pavir.9KG114100, Pavir.3KG236500, Pavir.3KG393100, Pavir.7KG227500, Pavir.7KG204500, Pavir.5NG054500, Pavir.9KG189400, Pavir.7NG311900, Pavir.6NG005400, Pavir.7NG433000, Pavir.8KG312000, Pavir.5KG757600, Pavir.7NG090300, Pavir.5NG118300, Pavir.6NG356400, Pavir.J131200, Pavir.6KG101600, Pavir.6KG285900, Pavir.1NG343200, Pavir.3NG061300, Pavir.2KG227600, Pavir.2NG047200, Pavir.6NG157600, Pavir.J265900, Pavir.J017400,
Pavir.J667600, Pavir.9KG025000, Pavir.2KG038700, Pavir.5KG589500, Pavir.5KG678900, Pavir.3NG297500, Pavir.6KG348000, Pavir.3KG230100, Pavir.6NG325400, Pavir.9NG792500, Pavir.8KG368200, Pavir.5KG620600, Pavir.6KG062000, Pavir.3KG069600, Pavir.3NG208400, Pavir.2NG184100, Pavir.6NG029600, Pavir.5KG150700, Pavir.J296300, Pavir.5KG393800, Pavir.1NG067000, Pavir.5KG356400, Pavir.4NG086500, Pavir.J383800, Pavir.2NG535400
